Tp57577_TGAC_v2_gene16459 targets
Trifolium pratense, PlantRegMap

Method: promoter motif matches that lie in conserved elements or pass the FunTFBS conservation filter

Targets with a functional binding site (FunTFBS) (17):
Tp57577_TGAC_v2_gene11684, Tp57577_TGAC_v2_gene35560, Tp57577_TGAC_v2_gene13929, Tp57577_TGAC_v2_gene25314, Tp57577_TGAC_v2_gene24711, Tp57577_TGAC_v2_gene6308, Tp57577_TGAC_v2_gene9679, Tp57577_TGAC_v2_gene38316, Tp57577_TGAC_v2_gene30141, Tp57577_TGAC_v2_gene32240, Tp57577_TGAC_v2_gene26256, Tp57577_TGAC_v2_gene12140, Tp57577_TGAC_v2_gene1069, Tp57577_TGAC_v2_gene3807, Tp57577_TGAC_v2_gene23322, Tp57577_TGAC_v2_gene9229, Tp57577_TGAC_v2_gene37675

Targets with a motif in a conserved element (98):
Tp57577_TGAC_v2_gene10205, Tp57577_TGAC_v2_gene10446, Tp57577_TGAC_v2_gene10652, Tp57577_TGAC_v2_gene11599, Tp57577_TGAC_v2_gene11941, Tp57577_TGAC_v2_gene12230, Tp57577_TGAC_v2_gene12446, Tp57577_TGAC_v2_gene13449, Tp57577_TGAC_v2_gene1355, Tp57577_TGAC_v2_gene1369, Tp57577_TGAC_v2_gene14370, Tp57577_TGAC_v2_gene14550, Tp57577_TGAC_v2_gene15989, Tp57577_TGAC_v2_gene16947, Tp57577_TGAC_v2_gene18061, Tp57577_TGAC_v2_gene18205, Tp57577_TGAC_v2_gene18283, Tp57577_TGAC_v2_gene18658, Tp57577_TGAC_v2_gene19361, Tp57577_TGAC_v2_gene19553, Tp57577_TGAC_v2_gene19596, Tp57577_TGAC_v2_gene21642, Tp57577_TGAC_v2_gene2200, Tp57577_TGAC_v2_gene22516, Tp57577_TGAC_v2_gene22560,
Tp57577_TGAC_v2_gene22806, Tp57577_TGAC_v2_gene23137, Tp57577_TGAC_v2_gene23463, Tp57577_TGAC_v2_gene23691, Tp57577_TGAC_v2_gene24133, Tp57577_TGAC_v2_gene24137, Tp57577_TGAC_v2_gene24708, Tp57577_TGAC_v2_gene24839, Tp57577_TGAC_v2_gene25116, Tp57577_TGAC_v2_gene25392, Tp57577_TGAC_v2_gene25394, Tp57577_TGAC_v2_gene26069, Tp57577_TGAC_v2_gene26637, Tp57577_TGAC_v2_gene2713, Tp57577_TGAC_v2_gene27680, Tp57577_TGAC_v2_gene27945, Tp57577_TGAC_v2_gene28290, Tp57577_TGAC_v2_gene28591, Tp57577_TGAC_v2_gene28979, Tp57577_TGAC_v2_gene30041, Tp57577_TGAC_v2_gene30376, Tp57577_TGAC_v2_gene3125, Tp57577_TGAC_v2_gene31283, Tp57577_TGAC_v2_gene31545, Tp57577_TGAC_v2_gene31879,
Tp57577_TGAC_v2_gene32090, Tp57577_TGAC_v2_gene32136, Tp57577_TGAC_v2_gene32202, Tp57577_TGAC_v2_gene32547, Tp57577_TGAC_v2_gene32705, Tp57577_TGAC_v2_gene33051, Tp57577_TGAC_v2_gene33231, Tp57577_TGAC_v2_gene3370, Tp57577_TGAC_v2_gene34076, Tp57577_TGAC_v2_gene3468, Tp57577_TGAC_v2_gene35265, Tp57577_TGAC_v2_gene36724, Tp57577_TGAC_v2_gene36957, Tp57577_TGAC_v2_gene37125, Tp57577_TGAC_v2_gene37161, Tp57577_TGAC_v2_gene3732, Tp57577_TGAC_v2_gene37409, Tp57577_TGAC_v2_gene37510, Tp57577_TGAC_v2_gene38241, Tp57577_TGAC_v2_gene38756, Tp57577_TGAC_v2_gene38810, Tp57577_TGAC_v2_gene39041, Tp57577_TGAC_v2_gene4239, Tp57577_TGAC_v2_gene4470, Tp57577_TGAC_v2_gene4749,
Tp57577_TGAC_v2_gene4822, Tp57577_TGAC_v2_gene5029, Tp57577_TGAC_v2_gene5147, Tp57577_TGAC_v2_gene5435, Tp57577_TGAC_v2_gene5718, Tp57577_TGAC_v2_gene5726, Tp57577_TGAC_v2_gene6229, Tp57577_TGAC_v2_gene6231, Tp57577_TGAC_v2_gene6273, Tp57577_TGAC_v2_gene6324, Tp57577_TGAC_v2_gene6430, Tp57577_TGAC_v2_gene6662, Tp57577_TGAC_v2_gene7009, Tp57577_TGAC_v2_gene7813, Tp57577_TGAC_v2_gene7957, Tp57577_TGAC_v2_gene8103, Tp57577_TGAC_v2_gene9092, Tp57577_TGAC_v2_gene9224, Tp57577_TGAC_v2_gene9506, Tp57577_TGAC_v2_gene9595, Tp57577_TGAC_v2_gene9699, Tp57577_TGAC_v2_gene9809, Tp57577_TGAC_v2_gene9893
